GMP biosynthesis in Amycolatopsis lurida NRRL 2430

Class: Purine metabolism. Proteins placed by automatic annotation (unreviewed entries).

Sub-pathway: GMP from XMP (L-Gln route)
Step 1 of 1: GMP synthase (glutamine-hydrolyzing) (EC 6.3.5.2). Genes: guaA (BB31_01010, A0A2P2G2A1)
  XMP + L-glutamine + ATP + H2O = GMP + L-glutamate + AMP + diphosphate + 2 H(+) [RHEA:11680]
